Organism: Allium sativum
Source: MapMan bin assignment (PLAZA 5.0)

Ribosomal protein S6 (2):
Asa6G03016, Asa7G03086

S6K-dependent protein translation regulator (4):
Asa2G02298, Asa6G00905, Asa6G04248, Asa6G06812

MapMan bin: Multi-process regulation > TOR (Target Of Rapamycin) signalling > TOR kinase substrates
Identifier: 27.10.2
Parent bin: Multi-process regulation > TOR (Target Of Rapamycin) signalling
Child terms with annotated genes: Multi-process regulation > TOR (Target Of Rapamycin) signalling > TOR kinase substrates > TOR-dependent ribosomal protein S6 kinase (S6K) (2); Multi-process regulation > TOR (Target Of Rapamycin) signalling > TOR kinase substrates > S6K-dependent protein translation regulator (MRF) (4)
